Organism: Rhinopithecus bieti. Proteins placed by automatic annotation (unreviewed entries).

Member: 4-hydroxybenzoate polyprenyltransferase (EC 2.5.1.39). Genes: COQ2 (A0A2K6L179)
  an all-trans-polyprenyl diphosphate + 4-hydroxybenzoate = a 4-hydroxy-3-(all-trans-polyprenyl)benzoate + diphosphate [RHEA:44504]
  all-trans-decaprenyl diphosphate + 4-hydroxybenzoate = 4-hydroxy-3-(all-trans-decaprenyl)benzoate + diphosphate [RHEA:44564]
  all-trans-nonaprenyl diphosphate + 4-hydroxybenzoate = 4-hydroxy-3-(all-trans-nonaprenyl)benzoate + diphosphate [RHEA:17709]
Member: 4-hydroxybenzoate polyprenyltransferase (EC 2.5.1.39). Genes: ENSRBIG00000043666.1 (A0A2K6MXI8)
  all-trans-decaprenyl diphosphate + 4-hydroxybenzoate = 4-hydroxy-3-(all-trans-decaprenyl)benzoate + diphosphate [RHEA:44564]
  menadiol + (2E,6E,10E)-geranylgeranyl diphosphate = menaquinol-4 + diphosphate [RHEA:74083]
Member: 2-methoxy-6-polyprenyl-1,4-benzoquinol methylase (EC 2.1.1.201). Genes: COQ5 (A0A2K6KS84)
  2-methoxy-6-(all-trans-decaprenyl)benzene-1,4-diol + S-adenosyl-L-methionine = 5-methoxy-2-methyl-3-(all-trans-decaprenyl)benzene-1,4-diol + S-adenosyl-L-homocysteine + H(+) [RHEA:44764]
Member: 3-demethoxyubiquinol 3-hydroxylase (EC 1.14.99.60). Genes: COQ7 (A0A2K6LMW3)
  a 5-methoxy-2-methyl-3-(all-trans-polyprenyl)benzene-1,4-diol + AH2 + O2 = a 3-demethylubiquinol + A + H2O [RHEA:50908]
Member: polyprenyldihydroxybenzoate methyltransferase (EC 2.1.1.114); 3-demethylubiquinol 3-O-methyltransferase (EC 2.1.1.64). Genes: COQ3 (A0A2K6K669)
  a 3-demethylubiquinone + S-adenosyl-L-methionine = a ubiquinone + S-adenosyl-L-homocysteine [RHEA:81215]
  3,4-dihydroxy-5-(all-trans-decaprenyl)benzoate + S-adenosyl-L-methionine = 4-hydroxy-3-methoxy-5-(all-trans-decaprenyl)benzoate + S-adenosyl-L-homocysteine + H(+) [RHEA:44492]
  3-demethylubiquinol-10 + S-adenosyl-L-methionine = ubiquinol-10 + S-adenosyl-L-homocysteine + H(+) [RHEA:44412]
Member: 4-hydroxy-3-methoxy-5-polyprenylbenzoate decarboxylase (EC 4.1.1.130). Genes: COQ4 (A0A2K6KPR1)
  4-hydroxy-3-methoxy-5-(all-trans-decaprenyl)benzoate + H(+) = 2-methoxy-6-(all-trans-decaprenyl)phenol + CO2 [RHEA:81275]
Member: 2-methoxy-6-polyprenylphenol 4-hydroxylase (EC 1.14.15.46); 4-hydroxy-3-polyprenylbenzoate 5-hydroxylase (EC 1.14.15.45). Genes: COQ6 (A0A2K6M3Q7)
  2-methoxy-6-(all-trans-decaprenyl)phenol + 2 reduced [2Fe-2S]-[ferredoxin] + O2 + 2 H(+) = 2-methoxy-6-(all-trans-decaprenyl)benzene-1,4-diol + 2 oxidized [2Fe-2S]-[ferredoxin] + H2O [RHEA:81295]
  4-hydroxy-3-(all-trans-decaprenyl)benzoate + 2 reduced [2Fe-2S]-[ferredoxin] + O2 + 2 H(+) = 3,4-dihydroxy-5-(all-trans-decaprenyl)benzoate + 2 oxidized [2Fe-2S]-[ferredoxin] + H2O [RHEA:81259]
Other members. Genes: ENSRBIG00000044633.1 (A0A2K6N437), ENSRBIG00000031502.1 (A0AAJ7HZ58)

Pathway: ubiquinone biosynthesis (cofactor biosynthesis) in Rhinopithecus bieti.
